Phenylpropanoid biosynthesis in Olea europaea

Class: Aromatic compound metabolism. Proteins placed by automatic annotation (unreviewed entries).

Other members. Genes: J7FX88
